Pathway: Protein processing in endoplasmic reticulum - Burkholderia pseudomultivorans
KEGG pathway bpsl04141
Organism: Burkholderia pseudomultivorans (Prokaryotes > Bacteria > Betaproteobacteria > Burkholderia)
Genes are placed on KEGG's reference pathway by orthology. The organism may not use every step.
Class: Genetic Information Processing > Folding, sorting and degradation

Genes
  WS57_30585: molecular chaperone HtpG [K04079]
  WS57_12430: heat-shock protein Hsp20 [K13993]
  WS57_12435: heat-shock protein Hsp20 [K13993]
  WS57_24030: heat-shock protein [K13993]
  WS57_24035: heat-shock protein Hsp20 [K13993]
  WS57_24475: heat-shock protein Hsp20 [K13993]
